Organism: Streptococcus australis ATCC 700641. Proteins placed by automatic annotation (unreviewed entries).

Sub-pathway: protein N(6)-(lipoyl)lysine from lipoate
Step 1 of 2: lipoate--protein ligase (EC 6.3.1.20). Genes: lplA (HMPREF9421_1477, E7SBB0)
  L-lysyl-[lipoyl-carrier protein] + (R)-lipoate + ATP = N(6)-[(R)-lipoyl]-L-lysyl-[lipoyl-carrier protein] + AMP + diphosphate + H(+) [RHEA:49288]

Pathway: protein lipoylation via exogenous pathway (protein modification) in Streptococcus australis ATCC 700641.
